γ-glutamyl cycle

Organism: Trifolium pratense
Source: RedcloverCyc enzyme list, placed on PMN pathways by enzyme name (computationally predicted pathway/genome database)

Identifier: PWY-4041
Synonyms: glutathione metabolism
Pathway class: Reductant Biosynthesis
Sub-pathways: glutathione biosynthesis
Evidence in the reference record: computational

Summary (from the reference record of this pathway):
General background: The γ-glutamyl cycle has long been regarded as a glutathione-dependent amino acid transport system across membranes into cells such as L-cysteine, L-methionine, and L-glutamine [PMID 5274454]. Others have considered the cycle as a producer of extracellular signals, i.e. gamma-glutamyl amino acids, that are converted, for example to 5-oxoproline, which activates uptake and/or metabolism of amino acids [PMID 2575355]. In either case it has been demonstrated that the γ-glutamyl cycle links the intracellular glutathione biosynthesis and the consumption of glutathione, which represents the major thiol and reductant in eukaryotic organisms. About the pathway: The first step in the cycle comprises the formation of γ-glutamyl amino acids by cleaving the γ-peptide bond between glutamate and cysteine. The enzyme(s), i.e. γ-glutamyltransferase (GGT - syn. γ-glutamyl transpeptidase, EC 2.3.2.2) has been identified and partially characterized in Arabidopsis thaliana. It has been shown that the two identified genes encoding GGT are differentially expressed indicating variant functions in special tissues [PMID 17316175]. The following steps catalyzed by γ-glutamylcyclotransferase and 5-oxoprolinase producing 5-oxoproline and L-glutamate, respectively. Those enzymes have not yet been characterized in Arabidopsis, but have been shown to be present in plants [PMID 9601076] [PMID 7445678] [PMID 16660609] [PMID 11302195]. The final steps to close the cycle are carried out by glutamate-cysteine ligase and glutathione-synthase. The formation of the amide linkage between cycsteine and glutamate is catalyzed by the glutamate-cysteine ligase; the reaction has been regarded as rate-limiting step in the formation of glutathione and was characterized in Arabidopsis thaliana [PMID 1112810] [PMID 7937837]. Glutathione synthetase is a physiological dimer and catalyzes the ATP-dependent conversion of L-γ-glutamylcysteine to glutathione. The enzyme has been found and characterized in Arabidopsis confirming its molecular function by recombinant expressed protein and functional complementation of glutathione synthase deficient heterologous organisms [PMID 8612643] [PMID 8914526] [PMID 15302873].

Reaction steps:
1. L-cysteinylglycine + H2O => L-cysteine + glycine (EC 3.4.13.18; RXN-6622)
   no enzyme is linked to this step in the database
   follows step 5
2. 5-oxo-L-proline + 2 H2O + ATP => H+ + L-glutamate + phosphate + ADP (EC 3.5.2.9; 5-OXOPROLINASE-ATP-HYDROLYSING-RXN)
   enzyme: 5-oxoprolinase, encoded by TP57577_TGAC_V2_GENE2837
   follows step 6
[glutathione biosynthesis]
3. L-glutamate + L-cysteine + ATP => γ-L-glutamyl-L-cysteine + ADP + phosphate + H+ (EC 6.3.2.2; GLUTCYSLIG-RXN)
   no enzyme is linked to this step in the database
4. glycine + γ-L-glutamyl-L-cysteine + ATP => glutathione + ADP + phosphate + H+ (EC 6.3.2.3; GLUTATHIONE-SYN-RXN)
   enzyme: glutathione synthetase, encoded by TP57577_TGAC_V2_GENE33204, TP57577_TGAC_V2_GENE33164
5. glutathione + a proteinogenic amino acid => an α-(γ-L-glutamyl)-L-amino acid + L-cysteinylglycine (EC 2.3.2.2; RXN-6601)
   enzyme: gamma-glutamyltranspeptidase, encoded by TP57577_TGAC_V2_GENE31701, TP57577_TGAC_V2_GENE21072, TP57577_TGAC_V2_GENE38783, TP57577_TGAC_V2_GENE38987
6. an α-(γ-L-glutamyl)-L-amino acid => an L-amino acid + 5-oxo-L-proline (EC 4.3.2.9; GAMMA-GLUTAMYLCYCLOTRANSFERASE-RXN)
   no enzyme is linked to this step in the database

Genes (7): TP57577_TGAC_V2_GENE2837, TP57577_TGAC_V2_GENE33204, TP57577_TGAC_V2_GENE33164, TP57577_TGAC_V2_GENE31701, TP57577_TGAC_V2_GENE21072, TP57577_TGAC_V2_GENE38783, TP57577_TGAC_V2_GENE38987
